Pathway: Nicotinate and nicotinamide metabolism - Caminibacter mediatlanticus
KEGG pathway cmed00760
Organism: Caminibacter mediatlanticus (Prokaryotes > Bacteria > Campylobacterota > Caminibacter)
Projected from a reference pathway through KEGG orthologs, so not all of it need apply to this organism.
Class: Metabolism > Metabolism of cofactors and vitamins

[NAD biosynthesis, aspartate => quinolinate => NAD (module M00115, complete in this genome)]
1) L-Aspartate => Iminoaspartate. L-Aspartate + Oxygen <=> Iminoaspartate + Hydrogen peroxide (R00481, EC 1.4.3.16). Catalysed by L-aspartate oxidase: nadB (FE773_05675).
2) Iminoaspartate => Quinolinate. Quinolinate + 2 H2O + Orthophosphate <=> Iminoaspartate + Glycerone phosphate (R04292, EC 2.5.1.72). Catalysed by quinolinate synthase: nadA (FE773_02610).
3) Quinolinate => Nicotinate D-ribonucleotide. Nicotinate D-ribonucleotide + Diphosphate + CO2 <=> Quinolinate + 5-Phospho-alpha-D-ribose 1-diphosphate (R03348, EC 2.4.2.19). Catalysed by nicotinate-nucleotide pyrophosphorylase (carboxylating): FE773_02605.
4) Nicotinate D-ribonucleotide <=> Deamino-NAD+. ATP + Nicotinate D-ribonucleotide <=> Diphosphate + Deamino-NAD+ (R03005, EC 2.7.7.18). Catalysed by nicotinate-nucleotide adenylyltransferase: nadD (FE773_03220).
5) Deamino-NAD+ => NAD+. ATP + Deamino-NAD+ + Ammonia <=> AMP + Diphosphate + NAD+ (R00189, EC 6.3.1.5). Catalysed by NAD+ synthase: FE773_03620.

[Further reactions]
  Nicotinate D-ribonucleotide => Nicotinate D-ribonucleoside. Nicotinate D-ribonucleotide + H2O <=> Nicotinate D-ribonucleoside + Orthophosphate (R03346, EC 3.1.3.5). Catalysed by 5'/3'-nucleotidase: surE (FE773_06535); 5'-nucleotidase / UDP-sugar diphosphatase: FE773_00540.
  Nicotinamide D-ribonucleotide <=> NAD+. ATP + Nicotinamide D-ribonucleotide <=> Diphosphate + NAD+ (R00137, EC 2.7.7.18). Catalysed by nicotinate-nucleotide adenylyltransferase: nadD.
  NAD+ => NADP+. ATP + NAD+ <=> ADP + NADP+ (R00104, EC 2.7.1.23). Catalysed by NAD+ kinase: FE773_05500.
  NAD+ => Nicotinamide. NAD+ + Histone N6-acetyl-L-lysine + H2O <=> Nicotinamide + Histone-L-lysine + O-Acetyl-ADP-ribose + H+ (R10633, EC 2.3.1.286). Catalysed by NAD-dependent protein deacetylase/lipoamidase: FE773_05365.
  NAD+ => Nicotinamide. NAD+ + Protein N6-acetyl-L-lysine + H2O <=> Nicotinamide + Protein lysine + O-Acetyl-ADP-ribose + H+ (R10634, EC 2.3.1.286). Catalysed by NAD-dependent protein deacetylase/lipoamidase: FE773_05365.
  Nicotinamide D-ribonucleotide => Nicotinate D-ribonucleotide. Nicotinamide D-ribonucleotide + H2O <=> Nicotinate D-ribonucleotide + Ammonia (R02322, EC 3.5.1.42). Catalysed by nicotinamide-nucleotide amidase: FE773_04845.
  Nicotinamide D-ribonucleotide => Nicotinamide-beta-riboside. Nicotinamide D-ribonucleotide + H2O <=> Nicotinamide-beta-riboside + Orthophosphate (R02323, EC 3.1.3.5). Catalysed by 5'/3'-nucleotidase: surE; 5'-nucleotidase / UDP-sugar diphosphatase: FE773_00540.

[Modules complete in this genome]
  NAD biosynthesis, aspartate => quinolinate => NAD (M00115)
